# Homologous recombination - Luteolibacter ambystomatis
KEGG pathway lamb03440
Organism: Luteolibacter ambystomatis (Prokaryotes > Bacteria > Verrucomicrobiota > Luteolibacter)
Genes are placed on KEGG's reference pathway by orthology. The organism may not use every step.
Class: Genetic Information Processing > Replication and repair

Homologous recombination (HR) is essential for the accurate repair of DNA double-strand breaks (DSBs), potentially lethal lesions. HR takes place in the late S-G2 phase of the cell cycle and involves the generation of a single-stranded region of DNA, followed by strand invasion, formation of a Holliday junction, DNA synthesis using the intact strand as a template, branch migration and resolution. It is investigated that RecA/Rad51 family proteins play a central role. The breast cancer susceptibility protein Brca2 and the RecQ helicase BLM (Bloom syndrome mutated) are tumor suppressors that maintain genome integrity, at least in part, through HR.

Genes:
- recJ (KBB96_19565): single-stranded-DNA-specific exonuclease RecJ [K07462; EC 3.1.-.-]
- KBB96_15120: single-stranded DNA-binding protein [K03111]
- recF (KBB96_02240): DNA replication and repair protein RecF [K03629]
- recO (KBB96_16975): DNA repair protein RecO [K03584]
- recR (KBB96_06855): recombination protein RecR [K06187]
- recA (KBB96_17810): recombinase RecA [K03553]
- polA (KBB96_08565): DNA polymerase I [K02335; EC 2.7.7.7]
- ruvA (KBB96_20130): Holliday junction branch migration protein RuvA [K03550]
- ruvB (KBB96_19285): Holliday junction branch migration DNA helicase RuvB [K03551; EC 5.6.2.4]
- ruvC (KBB96_06640): crossover junction endodeoxyribonuclease RuvC [K01159; EC 3.1.21.10]
- recG (KBB96_14985): ATP-dependent DNA helicase RecG [K03655; EC 5.6.2.4]
- dnaE (KBB96_16310): DNA polymerase III subunit alpha [K02337; EC 2.7.7.7]
- dnaN (KBB96_00010): DNA polymerase III subunit beta [K02338; EC 2.7.7.7]
- dnaX (KBB96_07295): DNA polymerase III subunit gamma/tau [K02343; EC 2.7.7.7]
- holA (KBB96_16950): DNA polymerase III subunit delta [K02340; EC 2.7.7.7]
- KBB96_11845: hypothetical protein [K02341; EC 2.7.7.7]
- priA (KBB96_19045): primosomal protein N' [K04066; EC 5.6.2.4]
